Glycerol degradation via glycerol kinase pathway in Mycoplana dimorpha

Class: Polyol metabolism. Proteins placed by automatic annotation (unreviewed entries).

Sub-pathway: sn-glycerol 3-phosphate from glycerol
Step 1 of 1: glycerol kinase (EC 2.7.1.30). Genes: glpK (C7449_107143, A0A2T5B184)
  glycerol + ATP = sn-glycerol 3-phosphate + ADP + H(+) [RHEA:21644]
